Rasd2
Organism: Mus musculus (translated from human by orthology)
Identifier: P63032
Protein name: GTP-binding protein Rhes

Regulation collected from pathway and interaction resources:
Acvr1 (Activin receptor type-1) acts on Rasd2 [HPRD, PhosphoPoint; PMID 15761153]
Bmpr1b (Bone morphogenetic protein receptor type-1B) acts on Rasd2 [HPRD, PhosphoPoint; PMID 15761153]
Prdm1 (PR domain zinc finger protein 1) inhibits Rasd2 [SPIKE; PMID 16849320]
Prkaca (cAMP-dependent protein kinase catalytic subunit alpha) acts on Rasd2 [PhosphoSite; PMID 23999124]
Tgfbr1 (TGF-beta receptor type-1) acts on Rasd2 [HPRD, PhosphoPoint; PMID 15761153]
Ar (Androgen receptor) regulates transcription of Rasd2 [HTRIdb; PMID 20610535]
Phosphorylation at Ser239 by Prkaca [PhosphoSite]
Binding partners, no direction known: Pik3ca [HINT, HPRD; PMID 14724584, 16757351]